FGFRL1
Organism: Macaca mulatta

Ligands in cell-cell communication lists:
- FGF10: listed by ConnectomeDB2025; inferred from the human pair; PMID 19920134
- FGF2: listed by ConnectomeDB2025; inferred from the human pair; PMID 11418238
- FGF22: listed by ConnectomeDB2025; inferred from the human pair; PMID 19920134
- FGF3: listed by ConnectomeDB2025; inferred from the human pair; PMID 19920134
- FGF4: listed by ConnectomeDB2025; inferred from the human pair; PMID 19920134
- FGF8: listed by ConnectomeDB2025; inferred from the human pair; PMID 19920134